Glutathione metabolism - Chlamydia muridarum Nigg
KEGG pathway cmu00480
Organism: Chlamydia muridarum Nigg (Prokaryotes > Bacteria > Chlamydiota > Chlamydia)
Genes are placed on KEGG's reference pathway by orthology. The organism may not use every step.
Class: Metabolism > Metabolism of other amino acids

Reactions:
Cys-Gly => Glycine + L-Cysteine. Cys-Gly + H2O <=> L-Cysteine + Glycine (R00899, EC 3.4.11.1). Catalysed by leucyl aminopeptidase: pepA (TC_0315).
R-S-Cysteinylglycine => S-Substituted L-cysteine + Glycine. R-S-Cysteinylglycine + H2O <=> S-Substituted L-cysteine + Glycine (R04951, EC 3.4.11.1). Catalysed by leucyl aminopeptidase: pepA.
NADP+ => NADPH. 6-Phospho-D-gluconate + NADP+ <=> D-Ribulose 5-phosphate + CO2 + NADPH + H+ (R01528, EC 1.1.1.44). Catalysed by 6-phosphogluconate dehydrogenase: pgd (TC_0333).
NADP+ => NADPH. beta-D-Glucose 6-phosphate + NADP+ <=> D-Glucono-1,5-lactone 6-phosphate + NADPH + H+ (R02736, EC 1.1.1.363, 1.1.1.49). Catalysed by glucose-6-phosphate 1-dehydrogenase: zwf (TC_0457).
